# KL
Organism: Sus scrofa

Ligands in cell-cell communication lists:
- FGF23: listed by ConnectomeDB2025; inferred from the human pair; PMID 30605400